One subsystem of AGORA2 Lachnospiraceae nov ERR1204066, a genome-scale metabolic model of Lachnospiraceae nov ERR1204066, version 2.01: 16 reactions and 19 genes.
Reactions are grouped by the subsystem they have in other AGORA2 strains.

1. L-Lactate dehydrogenase, irreversible
   2 Ferricytochrome c + L-lactate → 2 Ferrocytochrome C + 2 proton + Pyruvate  (cytoplasm)
   Genes: ERR1204066.contigs.RAST.CDS.1459 or ERR1204066.contigs.RAST.CDS.2495

2. D-Lactate Dehydrogenase, EC 1.1.1.28
   D-lactate + Nicotinamide adenine dinucleotide ⇌ proton + Nicotinamide adenine dinucleotide - reduced + Pyruvate  (cytoplasm)
   Genes: ERR1204066.contigs.RAST.CDS.56

3. pyruvate formate lyase, EC 2.3.1.54
   Coenzyme A + Pyruvate → Acetyl-CoA + Formate  (cytoplasm)
   Genes: ERR1204066.contigs.RAST.CDS.2108 or ERR1204066.contigs.RAST.CDS.2110 or ERR1204066.contigs.RAST.CDS.2109

4. Acetyl-CoA:carbon-dioxide ligase (ADP-forming), EC 6.4.1.2
   Acetyl-CoA + Carboxybiotin-carboxyl-carrier protein → Holocarboxylase (biotin covalent bound to Lys residue of apoC) + Malonyl-CoA  (cytoplasm)
   Genes: (ERR1204066.contigs.RAST.CDS.1978 or ERR1204066.contigs.RAST.CDS.377) and ERR1204066.contigs.RAST.CDS.1978

5. Pyruvate-flavodoxin oxidoreductase (EC 1.2.7.-), EC 1.2.7.1
   Acetyl-CoA + Carbon dioxide + Reduced ferredoxin ⇌ Coenzyme A + Oxidized ferredoxin + proton + Pyruvate  (cytoplasm)
   Genes: ERR1204066.contigs.RAST.CDS.2357 or ERR1204066.contigs.RAST.CDS.2360 or ERR1204066.contigs.RAST.CDS.2359 or ERR1204066.contigs.RAST.CDS.2358

6. phosphotransacetylase, EC 2.3.1.8
   Acetyl-CoA + hydrogenphosphate ⇌ Acetyl phosphate + Coenzyme A  (cytoplasm)
   Genes: ERR1204066.contigs.RAST.CDS.1961

7. acetate kinase, EC 2.7.2.1
   Acetate + ATP ⇌ Acetyl phosphate + ADP  (cytoplasm)
   Genes: ERR1204066.contigs.RAST.CDS.1960

8. acylphosphatase (2), EC 3.6.1.7
   Acetyl phosphate + Water → Acetate + proton + hydrogenphosphate  (cytoplasm)
   Genes: ERR1204066.contigs.RAST.CDS.2455

9. L-Lactate dehydrogenase (ubiquinone), EC 1.1.2.3
   L-lactate + Ubiquinone-8 → Pyruvate + Ubiquinol-8  (cytoplasm)
   Genes: ERR1204066.contigs.RAST.CDS.2495 or ERR1204066.contigs.RAST.CDS.1459

10. L-Lactate dehydrogenase (menaquinone), EC 1.1.2.3
   L-lactate + Menaquinone 8 → Menaquinol 8 + Pyruvate  (cytoplasm)
   Genes: ERR1204066.contigs.RAST.CDS.2495 or ERR1204066.contigs.RAST.CDS.1459

11. Malic Enzyme (NADP), EC 1.1.1.40
   L-malate + Nicotinamide adenine dinucleotide phosphate → Carbon dioxide + Nicotinamide adenine dinucleotide phosphate - reduced + Pyruvate  (cytoplasm)
   Genes: ERR1204066.contigs.RAST.CDS.191

12. Methylglyoxal Synthase, EC 4.2.3.3
   Dihydroxyacetone phosphate → methylglyoxal + hydrogenphosphate  (cytoplasm)
   Genes: ERR1204066.contigs.RAST.CDS.1898

13. Lactoylglutathione Lyase, EC 4.4.1.5
   Reduced glutathione + methylglyoxal → (R)-S-lactoylglutathionate(1-)  (cytoplasm)
   Genes: ERR1204066.contigs.RAST.CDS.1545

14. Hydroxyacylglutathione Hydrolase, EC 3.1.2.6
   Water + (R)-S-lactoylglutathionate(1-) → Reduced glutathione + proton + D-lactate  (cytoplasm)
   Genes: ERR1204066.contigs.RAST.CDS.1254

15. D-Lactate dehydrogenase irreversible, EC 1.1.2.4, 1.1.2.5
   2 Ferricytochrome c + D-lactate → 2 Ferrocytochrome C + 2 proton + Pyruvate  (cytoplasm)
   Genes: ERR1204066.contigs.RAST.CDS.56

16. D-lactate dehydrogenase, EC 1.1.2.4
   D-lactate + Ubiquinone-8 → Pyruvate + Ubiquinol-8  (cytoplasm)
   Genes: ERR1204066.contigs.RAST.CDS.56

Subsystem: Pyruvate metabolism